A KEGG organism pathway
Organism: Allosphingosinicella flava (Prokaryotes > Bacteria > Alphaproteobacteria > Allosphingosinicella)
Projected from a reference pathway through KEGG orthologs, so not all of it need apply to this organism.

Reactions:
* L-Glutamate => 2-Oxoglutarate. L-Glutamate + NAD+ + H2O <=> 2-Oxoglutarate + Ammonia + NADH + H+ (R00243, EC 1.4.1.2). Catalysed by glutamate dehydrogenase: IC614_11015.
* Taurine => 5-L-Glutamyl-taurine. (5-L-Glutamyl)-peptide + Taurine <=> Peptide + 5-L-Glutamyl-taurine (R01687, EC 2.3.2.2). Catalysed by gamma-glutamyltranspeptidase / glutathione hydrolase: ggt (IC614_10000).
* L-Alanine <=> Pyruvate. L-Alanine + NAD+ + H2O <=> Pyruvate + Ammonia + NADH + H+ (R00396, EC 1.4.1.1). Catalysed by alanine dehydrogenase: ald (IC614_03200).

Name of this pathway: Taurine and hypotaurine metabolism - Allosphingosinicella flava
KEGG pathway sflv00430
Class: Metabolism > Metabolism of other amino acids
